A/V-type ATP synthase in Promethearchaeota archaeon bin132

Genome GCA_020343655.1 (Asgardarchaeota); 6 of 8 orthologous groups present.

- NtpA, Archaeal/vacuolar-type H+-ATPase catalytic subunit A/Vma1 (COG1155; EC 7.1.2.2): JSV23_03030 (UCD02011.1, 614 aa), JSV23_03055 (UCD02016.1, 603 aa)
- NtpB, Archaeal/vacuolar-type H+-ATPase subunit B/Vma2 (COG1156; EC 7.1.2.2): JSV23_03035 (UCD02012.1, 463 aa)
- NtpI, Archaeal/vacuolar-type H+-ATPase subunit I/STV1 (COG1269; EC 7.1.2.2): JSV23_03045 (UCD02014.1, 762 aa)
- NtpE, Archaeal/vacuolar-type H+-ATPase subunit E/Vma4 (COG1390; EC 7.1.2.2): JSV23_03025 (UCD02010.1, 188 aa)
- NtpD, Archaeal/vacuolar-type H+-ATPase subunit D/Vma8 (COG1394; EC 7.1.2.2): JSV23_03040 (UCD02013.1, 200 aa)
- NtpC, Archaeal/vacuolar-type H+-ATPase subunit C/Vma6 (COG1527; EC 7.1.2.2): JSV23_03010 (UCD02007.1, 352 aa)
Not found in this genome: NtpF (COG1436), NtpH (COG2811)
